Secondary metabolism > phenolics > flavonoid biosynthesis > flavanones > chalcone isomerase
Sequoiadendron giganteum, MapMan bin assignment (PLAZA 5.0)

Identifier: 9.2.2.3.1
Parent bin: Secondary metabolism > phenolics > flavonoid biosynthesis > flavanones

Genes assigned to this bin (1):
- SEGI_22659
